Hydrogen sulfide biosynthesis in Blastococcus haudaquaticus

Class: Sulfur metabolism. Proteins placed by automatic annotation (unreviewed entries).

Sub-pathway: sulfite from sulfate
Step 2 of 3: adenylyl-sulfate kinase (EC 2.7.1.25). Genes: SAMN06272739_2571 (A0A286GY02)
  adenosine 5'-phosphosulfate + ATP = 3'-phosphoadenylyl sulfate + ADP + H(+) [RHEA:24152]
